Organism: Trematosphaeria pertusa. Proteins placed by automatic annotation (unreviewed entries).

Member: enoyl-CoA hydratase 2 (EC 4.2.1.119); (3R)-hydroxyacyl-CoA dehydrogenase (EC 1.1.1.n12). Genes: BU26DRAFT_125271 (A0A6A6HXV1)
  a (3R)-3-hydroxyacyl-CoA = a (2E)-enoyl-CoA + H2O [RHEA:26526]
  a (3R)-3-hydroxyacyl-CoA + NAD(+) = a 3-oxoacyl-CoA + NADH + H(+) [RHEA:32711]
Other members. Genes: BU26DRAFT_523478 (A0A6A6I238)

Pathway: fatty acid beta-oxidation (lipid metabolism) in Trematosphaeria pertusa.
